Organism: Physcomitrium patens
Source: MapMan bin assignment (PLAZA 5.0)

Genes assigned to this bin (3):
- LOC112275207 (phosphoribosylamine--glycine ligase)
- LOC112272810 (phosphoribosylamine--glycine ligase)
- Pp3s32_121

MapMan bin: Nucleotide metabolism > purines > ribonucleotide (RN) anabolism > glycinamide RN synthetase (GARS)
Identifier: 6.1.1.2
Parent bin: Nucleotide metabolism > purines > ribonucleotide (RN) anabolism
